Organism: Brachypodium distachyon
Source: MapMan bin assignment (PLAZA 5.0)

Genes assigned to this bin (1):
- LOC100829988 (zinc finger matrin-type protein 2)

MapMan bin: RNA processing > pre-mRNA splicing > U2-type-intron-specific major spliceosome > U4/U6 U5 small nuclear ribonucleoprotein particle (snRNP) > protein factor (SNU23)
Identifier: 16.2.1.5.2
Parent bin: RNA processing > pre-mRNA splicing > U2-type-intron-specific major spliceosome > U4/U6 U5 small nuclear ribonucleoprotein particle (snRNP)
